Pathway: Porphyrin metabolism - Ferroplasma acidarmanus
KEGG pathway fac00860
Organism: Ferroplasma acidarmanus (Prokaryotes > Archaea > Thermoplasmatota > Ferroplasma)
Genes are placed on KEGG's reference pathway by orthology. The organism may not use every step.
Class: Metabolism > Metabolism of cofactors and vitamins

Cobalamin biosynthesis, anaerobic, uroporphyrinogen III => sirohydrochlorin => cobyrinate a,c-diamide (module M00924, partly present)
1. Uroporphyrinogen III => Precorrin 2. 2 S-Adenosyl-L-methionine + Uroporphyrinogen III <=> 2 S-Adenosyl-L-homocysteine + Precorrin 2 (R03194, EC 2.1.1.107). Catalysed by uroporphyrin-III C-methyltransferase: FACI_IFERC01G1326.
2. Precorrin 2 => Sirohydrochlorin. Precorrin 2 + NAD+ <=> Sirohydrochlorin + NADH + H+ (R03947, EC 1.3.1.76). Catalysed by precorrin-2 dehydrogenase: FACI_IFERC01G1635.
3. Sirohydrochlorin => Cobalt-sirohydrochlorin. Reaction R05807. No gene is listed for this step.
4. Cobalt-sirohydrochlorin => Cobalt-factor III. Cobalt-sirohydrochlorin + S-Adenosyl-L-methionine <=> Cobalt-factor III + S-Adenosyl-L-homocysteine (R05808, EC 2.1.1.151). Catalysed by precorrin-2/cobalt-factor-2 C20-methyltransferase: FACI_IFERC01G1324.
5. Cobalt-factor III => Cobalt-precorrin 4. S-Adenosyl-L-methionine + Cobalt-factor III + Reduced acceptor <=> S-Adenosyl-L-homocysteine + Cobalt-precorrin 4 + Acceptor (R11580, EC 2.1.1.272). Catalysed by precorrin-3B C17-methyltransferase / cobalt-factor III methyltransferase: FACI_IFERC01G0205.
6. Cobalt-precorrin 4 => Cobalt-precorrin 5A. Cobalt-precorrin 4 + S-Adenosyl-L-methionine <=> Cobalt-precorrin 5A + S-Adenosyl-L-homocysteine (R05810, EC 2.1.1.271). Catalysed by precorrin-4/cobalt-precorrin-4 C11-methyltransferase: FACI_IFERC01G1323.
7. Cobalt-precorrin 5A => Cobalt-precorrin 5B. Cobalt-precorrin 5A + H2O <=> Cobalt-precorrin 5B + Acetaldehyde (R07772, EC 3.7.1.12). Catalysed by cobalt-precorrin 5A hydrolase: FACI_IFERC01G1827.
8. Cobalt-precorrin 5B => Cobalt-precorrin 6. Cobalt-precorrin 5B + S-Adenosyl-L-methionine <=> Cobalt-precorrin 6 + S-Adenosyl-L-homocysteine (R07773, EC 2.1.1.195). Catalysed by cobalt-precorrin-5B (C1)-methyltransferase: FACI_IFERC01G0365.
9. Cobalt-precorrin 6 => Cobalt-dihydro-precorrin 6. Cobalt-precorrin 6 + NADH + H+ <=> Cobalt-dihydro-precorrin 6 + NAD+ (R05812, EC 1.3.1.106). Catalysed by precorrin-6A/cobalt-precorrin-6A reductase: FACI_IFERC01G0363.
10. Cobalt-dihydro-precorrin 6 => Cobalt-precorrin 7. Cobalt-dihydro-precorrin 6 + S-Adenosyl-L-methionine <=> Cobalt-precorrin 7 + S-Adenosyl-L-homocysteine + CO2 (R07774, EC 2.1.1.196). Catalysed by precorrin-6B C5,15-methyltransferase / cobalt-precorrin-6B C5,C15-methyltransferase: FACI_IFERC01G1325.
11. Cobalt-precorrin 7 => Cobalt-precorrin 8. Cobalt-precorrin 7 + S-Adenosyl-L-methionine <=> Cobalt-precorrin 8 + S-Adenosyl-L-homocysteine (R07775, EC 2.1.1.289). Catalysed by precorrin-6B C5,15-methyltransferase / cobalt-precorrin-6B C5,C15-methyltransferase: FACI_IFERC01G1325.
12. Cobalt-precorrin 8 <=> Cobyrinate (R05814, EC 5.4.99.60). Catalysed by precorrin-8X/cobalt-precorrin-8 methylmutase: FACI_IFERC01G0364.
13. Cobyrinate => Cob(II)yrinate a,c diamide. Cobyrinate + 2 L-Glutamine + 2 ATP + 2 H2O <=> Cob(II)yrinate a,c diamide + 2 L-Glutamate + 2 ADP + 2 Orthophosphate (R05815, EC 6.3.5.11). Catalysed by cobyrinic acid a,c-diamide synthase: FACI_IFERC01G1828.

Cobalamin biosynthesis, aerobic, uroporphyrinogen III => precorrin 2 => cobyrinate a,c-diamide (module M00925, partly present)
1. Uroporphyrinogen III => Precorrin 2. Reaction R03194 (FACI_IFERC01G1326), as in step 1 of module M00924.
2. Precorrin 2 => Precorrin 3A. S-Adenosyl-L-methionine + Precorrin 2 <=> S-Adenosyl-L-homocysteine + Precorrin 3A + H+ (R03948, EC 2.1.1.130). Catalysed by precorrin-2/cobalt-factor-2 C20-methyltransferase: FACI_IFERC01G1324.
3. Precorrin 3A => Precorrin 3B. Reaction R05217. No gene is listed for this step.
4. Precorrin 3B => Precorrin 4. S-Adenosyl-L-methionine + Precorrin 3B <=> S-Adenosyl-L-homocysteine + Precorrin 4 (R05180, EC 2.1.1.131). Catalysed by precorrin-3B C17-methyltransferase / cobalt-factor III methyltransferase: FACI_IFERC01G0205.
5. Precorrin 4 => Precorrin 5. S-Adenosyl-L-methionine + Precorrin 4 <=> S-Adenosyl-L-homocysteine + Precorrin 5 (R05181, EC 2.1.1.133). Catalysed by precorrin-4/cobalt-precorrin-4 C11-methyltransferase: FACI_IFERC01G1323.
6. Precorrin 5 => Precorrin 6X. Reaction R05219. No gene is listed for this step.
7. Precorrin 6X => Precorrin 6Y. Precorrin 6Y + NADP+ <=> Precorrin 6X + NADPH + H+ (R05150, EC 1.3.1.54). Catalysed by precorrin-6A/cobalt-precorrin-6A reductase: FACI_IFERC01G0363.
8. Precorrin 6Y => Precorrin 8X. 2 S-Adenosyl-L-methionine + Precorrin 6Y <=> 2 S-Adenosyl-L-homocysteine + Precorrin 8X + CO2 (R05149, EC 2.1.1.132). Catalysed by precorrin-6B C5,15-methyltransferase / cobalt-precorrin-6B C5,C15-methyltransferase: FACI_IFERC01G1325.
9. Precorrin 8X <=> Hydrogenobyrinate (R05177, EC 5.4.99.61). Catalysed by precorrin-8X/cobalt-precorrin-8 methylmutase: FACI_IFERC01G0364.
10. Hydrogenobyrinate => Hydrogenobyrinate a,c diamide. Hydrogenobyrinate + 2 L-Glutamine + 2 ATP + 2 H2O <=> Hydrogenobyrinate a,c diamide + 2 Orthophosphate + 2 L-Glutamate + 2 ADP (R05224, EC 6.3.5.9). Catalysed by cobyrinic acid a,c-diamide synthase: FACI_IFERC01G1828.
11. Hydrogenobyrinate a,c diamide => Cob(II)yrinate a,c diamide. Hydrogenobyrinate a,c diamide + Cobalt ion + ATP + H2O <=> Cob(II)yrinate a,c diamide + Orthophosphate + ADP + H+ (R05227, EC 6.6.1.2). Catalysed by cobaltochelatase CobN: FACI_IFERC01G1606.

Heme biosynthesis, plants and bacteria, glutamate => heme (module M00121, partly present)
1. L-Glutamate => L-Glutamyl-tRNA(Glu). tRNA(Glu) + L-Glutamate + ATP <=> L-Glutamyl-tRNA(Glu) + Diphosphate + AMP (R05578, EC 6.1.1.17). Catalysed by glutamyl-tRNA synthetase: FACI_IFERC01G1358.
2. L-Glutamyl-tRNA(Glu) => (S)-4-Amino-5-oxopentanoate. L-Glutamyl-tRNA(Glu) + NADPH + H+ <=> (S)-4-Amino-5-oxopentanoate + tRNA(Glu) + NADP+ (R04109, EC 1.2.1.70). Catalysed by glutamyl-tRNA reductase: FACI_IFERC01G1710.
3. (S)-4-Amino-5-oxopentanoate => 5-Aminolevulinate. 5-Aminolevulinate <=> (S)-4-Amino-5-oxopentanoate (R02272, EC 5.4.3.8). Catalysed by glutamate-1-semialdehyde 2,1-aminomutase: FACI_IFERC01G1169.
4. 5-Aminolevulinate => Porphobilinogen. 2 5-Aminolevulinate <=> Porphobilinogen + 2 H2O (R00036, EC 4.2.1.24). Catalysed by porphobilinogen synthase: FACI_IFERC01G0422.
5. Porphobilinogen => Hydroxymethylbilane. 4 Porphobilinogen + H2O <=> Hydroxymethylbilane + 4 Ammonia (R00084, EC 2.5.1.61). Catalysed by hydroxymethylbilane synthase: FACI_IFERC01G1170.
6. Hydroxymethylbilane => Uroporphyrinogen III. Hydroxymethylbilane <=> Uroporphyrinogen III + H2O (R03165, EC 4.2.1.75). Catalysed by uroporphyrinogen-III synthase: FACI_IFERC01G1171.
7. Uroporphyrinogen III => Coproporphyrinogen III. Uroporphyrinogen III <=> Coproporphyrinogen III + 4 CO2 (R03197, EC 4.1.1.37). Catalysed by uroporphyrinogen decarboxylase: FACI_IFERC01G1481.
8. Coproporphyrinogen III => Protoporphyrinogen IX. Reaction R03220 or R06895. No gene is listed for this step.
9. Protoporphyrinogen IX => Protoporphyrin. Reaction R03222 or R09489 or R12605. No gene is listed for this step.
10. Protoporphyrin => Heme. Protoporphyrin + Fe2+ <=> Heme + 2 H+ (R00310, EC 4.98.1.1). Catalysed by protoporphyrin/coproporphyrin ferrochelatase: FACI_IFERC01G1484.

Cobalamin biosynthesis, cobyrinate a,c-diamide => cobalamin (module M00122, partly present)
1. Cob(II)yrinate a,c diamide => Adenosyl cobyrinate a,c diamide. 2 ATP + 2 Cob(II)yrinate a,c diamide + [Reduced NADPH---hemoprotein reductase] <=> 2 Triphosphate + 2 Adenosyl cobyrinate a,c diamide + [Oxidized NADPH---hemoprotein reductase] (R12184, EC 2.5.1.17). Catalysed by cob(I)alamin adenosyltransferase: FACI_IFERC01G0871.
2. Adenosyl cobyrinate a,c diamide => Adenosyl cobyrinate hexaamide. Adenosyl cobyrinate a,c diamide + 4 L-Glutamine + 4 ATP + 4 H2O <=> Adenosyl cobyrinate hexaamide + 4 L-Glutamate + 4 Orthophosphate + 4 ADP (R05225, EC 6.3.5.10). Catalysed by adenosylcobyric acid synthase: FACI_IFERC01G1059.
3. Adenosyl cobyrinate hexaamide => Adenosyl cobinamide. ATP + Adenosyl cobyrinate hexaamide + (R)-1-Aminopropan-2-ol <=> ADP + Orthophosphate + Adenosyl cobinamide (R07302, EC 6.3.1.10). Catalysed by adenosylcobinamide-phosphate synthase: FACI_IFERC01G1058.
4. Adenosyl cobinamide => Adenosyl cobinamide phosphate. Reaction R05221 or R06558. No gene is listed for this step.
- Alternative to steps 3-4: Adenosyl cobyrinate hexaamide => Adenosyl cobinamide phosphate. Adenosyl cobyrinate hexaamide + D-1-Aminopropan-2-ol O-phosphate + ATP <=> Adenosyl cobinamide phosphate + ADP + Orthophosphate (R06529, EC 6.3.1.10). Catalysed by adenosylcobinamide-phosphate synthase: FACI_IFERC01G1058.
5. Adenosyl cobinamide phosphate => Adenosine-GDP-cobinamide. Adenosyl cobinamide phosphate + GTP <=> Adenosine-GDP-cobinamide + Diphosphate (R05222, EC 2.7.7.62). Catalysed by adenosylcobinamide-phosphate guanylyltransferase: FACI_IFERC01G0395.
6. New starting compound: Dimethylbenzimidazole => N1-(5-Phospho-alpha-D-ribosyl)-5,6-dimethylbenzimidazole. Reaction R04148. No gene is listed for this step.
7. N1-(5-Phospho-alpha-D-ribosyl)-5,6-dimethylbenzimidazole => alpha-Ribazole. Reaction R04594. No gene is listed for this step.
8. Adenosine-GDP-cobinamide + alpha-Ribazole => Cobamide coenzyme. Cobamide coenzyme + GMP <=> Adenosine-GDP-cobinamide + alpha-Ribazole (R05223, EC 2.7.8.26). Catalysed by adenosylcobinamide-GDP ribazoletransferase: FACI_IFERC01G0558.

Further reactions
- Coproporphyrin III => Fe-coproporphyrin III. Fe-coproporphyrin III + 2 H+ <=> Coproporphyrin III + Fe2+ (R11329, EC 4.99.1.9). Catalysed by protoporphyrin/coproporphyrin ferrochelatase: FACI_IFERC01G1484.
- Fe-coproporphyrin III => Heme. Fe-coproporphyrin III + 2 S-Adenosyl-L-methionine <=> Heme + 2 CO2 + 2 5'-Deoxyadenosine + 2 L-Methionine (R12002, EC 1.3.98.6). Catalysed by AdoMet-dependent heme synthase: FACI_IFERC01G1712.
- Cob(I)yrinate a,c diamide => Adenosyl cobyrinate a,c diamide. Cob(I)yrinate a,c diamide + ATP <=> Adenosyl cobyrinate a,c diamide + Triphosphate (R05220, EC 2.5.1.17). Catalysed by cob(I)alamin adenosyltransferase: FACI_IFERC01G0871.
- Uroporphyrinogen I => Coproporphyrinogen I. Uroporphyrinogen I <=> Coproporphyrinogen I + 4 CO2 (R04972, EC 4.1.1.37). Catalysed by uroporphyrinogen decarboxylase: FACI_IFERC01G1481.
- Protoporphyrin => Magnesium protoporphyrin. ATP + Protoporphyrin + Magnesium cation + H2O <=> ADP + Orthophosphate + Magnesium protoporphyrin + 2 H+ (R03877, EC 6.6.1.1). Catalysed by magnesium chelatase subunit D: FACI_IFERC01G1607.
- Heme => Heme O. Heme + H2O + trans,trans-Farnesyl diphosphate <=> Heme O + Diphosphate (R07411, EC 2.5.1.141). Catalysed by heme o synthase: FACI_IFERC01G1131, FACI_IFERC01G1187.
- Adenosyl cobinamide => Adenosyl cobyrinate hexaamide. Adenosyl cobyrinate hexaamide + (R)-1-Aminopropan-2-ol <=> Adenosyl cobinamide + H2O (R05226, EC 3.5.1.90). Catalysed by adenosylcobinamide hydrolase: FACI_IFERC01G1896.
- Cob(I)alamin => Cobamide coenzyme. ATP + Cob(I)alamin <=> Triphosphate + Cobamide coenzyme (R01492, EC 2.5.1.17). Catalysed by cob(I)alamin adenosyltransferase: FACI_IFERC01G0871.
- L-Threonine O-3-phosphate => D-1-Aminopropan-2-ol O-phosphate. L-Threonine O-3-phosphate <=> D-1-Aminopropan-2-ol O-phosphate + CO2 (R06530, EC 4.1.1.81). Catalysed by threonine-phosphate decarboxylase: FACI_IFERC01G1061.
- Cobinamide => Adenosyl cobinamide. ATP + Cobinamide <=> Triphosphate + Adenosyl cobinamide (R07268, EC 2.5.1.17). Catalysed by cob(I)alamin adenosyltransferase: FACI_IFERC01G0871.

Other genes on the map
- [EC:6.6.1.1]
